Chorismate biosynthesis in Natronospirillum operosum

Class: Metabolic intermediate biosynthesis. Proteins placed by automatic annotation (unreviewed entries).

Sub-pathway: chorismate from D-erythrose 4-phosphate and phosphoenolpyruvate
Step 1 of 7: 3-deoxy-7-phosphoheptulonate synthase (EC 2.5.1.54). Genes: E4656_05710 (A0A4Z0WDE1)
  D-erythrose 4-phosphate + phosphoenolpyruvate + H2O = 7-phospho-2-dehydro-3-deoxy-D-arabino-heptonate + phosphate [RHEA:14717]
Step 2 of 7: 3-dehydroquinate synthase (EC 4.2.3.4). Genes: aroB (E4656_09505, A0A4Z0W665)
  7-phospho-2-dehydro-3-deoxy-D-arabino-heptonate = 3-dehydroquinate + phosphate [RHEA:21968]
Step 3 of 7: 3-dehydroquinate dehydratase (EC 4.2.1.10). Genes: aroQ (E4656_00735, A0A4Z0WH12)
  3-dehydroquinate = 3-dehydroshikimate + H2O [RHEA:21096]
Step 4 of 7: shikimate dehydrogenase (NADP(+)) (EC 1.1.1.25). Genes: aroE (E4656_15785, A0A4Z0W3A1), E4656_10115 (A0A4Z0WE07)
  shikimate + NADP(+) = 3-dehydroshikimate + NADPH + H(+) [RHEA:17737]
Step 5 of 7: shikimate kinase (EC 2.7.1.71). Genes: aroK (E4656_09500, A0A4Z0WBI5)
  shikimate + ATP = 3-phosphoshikimate + ADP + H(+) [RHEA:13121]
Step 6 of 7: 3-phosphoshikimate 1-carboxyvinyltransferase (EC 2.5.1.19). Genes: aroA (E4656_11275, A0A4Z0W4Y7)
  3-phosphoshikimate + phosphoenolpyruvate = 5-O-(1-carboxyvinyl)-3-phosphoshikimate + phosphate [RHEA:21256]
Step 7 of 7: chorismate synthase (EC 4.2.3.5). Genes: aroC (E4656_02025, A0A4Z0WHS3)
  5-O-(1-carboxyvinyl)-3-phosphoshikimate = chorismate + phosphate [RHEA:21020]
